# Polycomb repressive complex - Ursus arctos (brown bear)
KEGG pathway uah03083
Organism: Ursus arctos (brown bear) (Eukaryotes > Animals > Mammals > Carnivora)
Projected from a reference pathway through KEGG orthologs, so not all of it need apply to this organism.
Class: Genetic Information Processing > Chromosome

Genes:
SFMBT2 (113241150): scm-like with four MBT domains protein 2 isoform X1 [K26269]
BMI1 (113241342): polycomb complex protein BMI-1 [K11459]
EZH2 (113241452): histone-lysine N-methyltransferase EZH2 isoform X2 [K11430; EC 2.1.1.356]
L3MBTL2 (113241736): lethal(3)malignant brain tumor-like protein 2 [K24387]
EP300 (113241737): histone acetyltransferase p300 [K04498; EC 2.3.1.48]
CBX7 (113241765): chromobox protein homolog 7 isoform X1 [K11454]
CBX6 (113241766): chromobox protein homolog 6 [K11453]
MGA (113241999): MAX gene-associated protein isoform X2 [K23399]
YY2 (113242235): transcription factor YY2 [K09201]
SCML2 (113242257): sex comb on midleg-like protein 2 isoform X1 [K11465]
SCML1 (113242261): sex comb on midleg-like protein 1 isoform X1 [K11464]
RBBP7 (113242267): histone-binding protein RBBP7 isoform X1 [K11659]
PCGF5 (113243157): polycomb group RING finger protein 5 isoform X3 [K11489]
PCGF1 (113243635): polycomb group RING finger protein 1 isoform X3 [K11487]
RING1 (113243794): E3 ubiquitin-protein ligase RING1 [K10695; EC 2.3.2.27]
PHF1 (113243808): PHD finger protein 1 isoform X1 [K11467]
KDM2A (113244041): lysine-specific demethylase 2A [K10276; EC 1.14.11.27]
FOXK2 (113244467): forkhead box protein K2 [K09404]
CBX4 (113244543): E3 SUMO-protein ligase CBX4 isoform X1 [K11452; EC 2.3.2.-]
CBX8 (113244544): chromobox protein homolog 8 [K11455]
CBX2 (113244545): chromobox protein homolog 2 [K11451]
OGT (113245624): UDP-N-acetylglucosamine--peptide N-acetylglucosaminyltransferase 110 kDa subunit isoform X1 [K09667; EC 2.4.1.255]
PCGF3 (113245681): polycomb group RING finger protein 3 isoform X1 [K11488]
MAX (113246305): protein max isoform X1 [K04453]
TFDP1 (113247569): transcription factor Dp-1 [K04683]
MBD5 (113250905): methyl-CpG-binding domain protein 5 isoform X1 [K23219]
LCOR (113251773): ligand-dependent corepressor isoform X1 [K26260]
PCGF6 (113251887): polycomb group RING finger protein 6 isoform X1 [K11470]
WDR5B (113252248): WD repeat-containing protein 5B [K14963]
ASXL3 (113253201): putative Polycomb group protein ASXL3 [K11471]
L3MBTL4 (113253231): lethal(3)malignant brain tumor-like protein 4 isoform X1 [K24387]
MTF2 (113254401): metal-response element-binding transcription factor 2 isoform X1 [K11485]
SCMH1 (113254820): polycomb protein SCMH1 isoform X13 [K11461]
PHC3 (113255235): polyhomeotic-like protein 3 isoform X1 [K11458]
MBD6 (113256377): methyl-CpG-binding domain protein 6 isoform X1 [K26585]
BAP1 (113256949): ubiquitin carboxyl-terminal hydrolase BAP1 isoform X1 [K08588; EC 3.4.19.12]
SFMBT1 (113256972): scm-like with four MBT domains protein 1 isoform X1 [K26269]
RYBP (113257084): RING1 and YY1-binding protein [K11469]
YAF2 (113257725): YY1-associated factor 2 isoform X1 [K11468]
AEBP2 (113257831): zinc finger protein AEBP2 [K17452]
PHC1 (113257919): polyhomeotic-like protein 1 isoform X1 [K11456]
ASXL1 (113258479): polycomb group protein ASXL1 isoform X1 [K11471]
L3MBTL1 (113258620): lethal(3)malignant brain tumor-like protein 1 isoform X2 [K24387]
UBE2D1 (113259064): ubiquitin-conjugating enzyme E2 D1 isoform X1 [K06689; EC 2.3.2.23]
L3MBTL3 (113259438): lethal(3)malignant brain tumor-like protein 3 isoform X1 [K24387]
TEX10 (113260393): testis-expressed protein 10 isoform X1 [K14827]
SKP1 (113261736): S-phase kinase-associated protein 1 isoform X2 [K03094]
CBX3 (113261778): chromobox protein homolog 3 [K11586]
UBE2D2 (113261812): ubiquitin-conjugating enzyme E2 D2 [K06689; EC 2.3.2.23]
RNF2 (113262747): E3 ubiquitin-protein ligase RING2 isoform X3 [K10695; EC 2.3.2.27]
UBE2D3 (113263096): ubiquitin-conjugating enzyme E2 D3 isoform X8 [K06689; EC 2.3.2.23]
JARID2 (113264485): protein Jumonji isoform X1 [K11478]
HDAC2 (113264707): histone deacetylase 2 [K06067; EC 3.5.1.98]
USP45 (113264802): ubiquitin carboxyl-terminal hydrolase 45 isoform X1 [K11844; EC 3.4.19.12]
DCAF7 (113265292): DDB1- and CUL4-associated factor 7 [K11805]
EZH1 (113265406): histone-lysine N-methyltransferase EZH1 isoform X1 [K17451; EC 2.1.1.356]
PCGF2 (113265541): polycomb group RING finger protein 2 isoform X1 [K11460]
EPOP (113265545): elongin BC and Polycomb repressive complex 2-associated protein [K26259]
BCOR (113265869): BCL-6 corepressor isoform X1 [K23215]
PHF19 (113266350): PHD finger protein 19 isoform X3 [K11486]
WDR5 (113266583): WD repeat-containing protein 5 isoform X1 [K14963]
KDM2B (113266944): lysine-specific demethylase 2B isoform X2 [K10276; EC 1.14.11.27]
YY1 (113267275): transcriptional repressor protein YY1 [K09201]
FOXK1 (113267532): forkhead box protein K1 [K09404]
USP16 (113267687): ubiquitin carboxyl-terminal hydrolase 16 isoform X1 [K11844; EC 3.4.19.12]
FBRS (113267693): LOW QUALITY PROTEIN: probable fibrosin-1 [K26253]
AUTS2 (113267983): autism susceptibility gene 2 protein isoform X3 [K23214]
RBBP4 (113268347): histone-binding protein RBBP4 [K10752]
HDAC1 (113268357): histone deacetylase 1 isoform X2 [K06067; EC 3.5.1.98]
SUZ12 (113268999): polycomb protein SUZ12 isoform X1 [K11463]
EED (113269401): polycomb protein EED isoform X3 [K11462]
E2F6 (113269983): transcription factor E2F6 isoform X1 [K09390]
ASXL2 (113270731): putative Polycomb group protein ASXL2 isoform X1 [K11471]
USP7 (113270814): ubiquitin carboxyl-terminal hydrolase 7 isoform X2 [K11838; EC 3.4.19.12]
CREBBP (113270858): CREB-binding protein isoform X3 [K04498; EC 2.3.1.48]
BCORL1 (113270949): BCL-6 corepressor-like protein 1 isoform X1 [K26199]
AURKB (113271177): aurora kinase B isoform X1 [K11479; EC 2.7.11.1]
